One subsystem of Mesotoga_infera (FreilichLab/Supplementary_methanogenesis), a genome-scale metabolic model of Mesotoga infera: 18 reactions and 3 genes.
The model file names no subsystems; reactions are grouped by the subsystem or pathway that their identifiers have in BiGG, VMH, KEGG or MetaCyc, so a group may be only a fragment of its pathway.

reaction | equation | compartment | EC | gene rule | PMID
5 aminolevulinate hydro lyase adding 5 aminolevulinate and cyclizing porphobilinogen forming | 2 5-Aminolevulinate => H+ + Porphobilinogen + 2 H2O | cytosol_0 | 4.2.1.24 | - | -
porphobilinogen 4 2 carboxyethyl 3 carboxymethylpyrrol 2 ylmethyltransferase hydrolysing | 4 Porphobilinogen + H2O => 4 NH3 + Hydroxymethylbilane | cytosol_0 | 2.5.1.61, 4.3.1.8 | - | -
Hydroxymethylbilane hydro-lyase(cyclizing) | Hydroxymethylbilane => UroporphyrinogenIII + H2O | cytosol_0 | 4.2.1.75 | - | -
Uroporphyrinogen-III carboxy-lyase | UroporphyrinogenIII + 4 H+ => 4 CO2 + CoproporphyrinogenIII | cytosol_0 | 4.1.1.37 | - | -
Coproporphyrinogen:oxygen oxidoreductase(decarboxylating) | 2 H+ + O2 + CoproporphyrinogenIII => 2 CO2 + ProtoporphyrinogenIX + 2 H2O | cytosol_0 | 1.3.3.3 | - | -
S-Adenosyl-L-methionine:uroporphyrin-III C-methyltransferase | UroporphyrinogenIII + 2 S-Adenosyl-L-methionine => 2 S-Adenosyl-homocysteine + 2 H+ + Precorrin 2 | cytosol_0 | 2.1.1.107 | - | -
S-Adenosyl-L-methionine:uroporphyrin-III C-methyltransferase | Precorrin 2 + NAD => NADH + H+ + Sirohydrochlorin | cytosol_0 | 1.3.1.76 | - | -
S-Adenosyl-L-methionine:uroporphyrin-III C-methyltransferase | Sirohydrochlorin + Fe2+ => Siroheme + 2 H+ | cytosol_0 | 4.99.1.4 | - | -
ATP:cobinamide Cobeta-adenosyltransferase | Cobinamide + ATP <=> Triphosphate + Adenosyl cobinamide | cytosol_0 | 2.5.1.17 | fig_6666666_929605_peg_2665 | -
ATP:cob(I)yrinic acid-a,c-diamide Cobeta-adenosyltransferase | Cob(I)yrinate diamide + ATP <=> Triphosphate + Adenosyl cobyrinate diamide | cytosol_0 | 2.5.1.17 | fig_6666666_929605_peg_2665 | -
Adenosyl cobinamide kinase | ATP + Adenosyl cobinamide => H+ + Adenosyl cobinamide phosphate + ADP | cytosol_0 | 2.7.1.156 | - | -
Adenosyl cobinamide phosphate guanyltransferase | H+ + Adenosyl cobinamide phosphate + GTP => PPi + Adenosylcobinamide-GDP | cytosol_0 | 2.7.7.62 | - | -
Adenosylcobalamin 5'-phosphate synthase | alpha-Ribazole + Adenosylcobinamide-GDP => Calomide + GMP | cytosol_0 | 2.7.8.26 | - | -
protoheme ferro lyase protoporphyrin forming | Protoporphyrin + Fe2+ => 2 H+ + Heme | cytosol_0 | 4.99.1.1 | - | -
Nicotinate nucleotide dimethylbenzimidazole phospho D ribosyltransferase | Dimethylbenzimidazole + Nicotinate ribonucleotide => H+ + alpha-Ribazole 5'-phosphate + Niacin | cytosol_0 | 2.4.2.21 | - | -
alpha-ribazole 5-phosphate phosphatase | alpha-Ribazole 5'-phosphate + H2O => alpha-Ribazole + H+ + Phosphate | cytosol_0 | 3.1.3.73 | - | -
L-Glutamate:tRNA(Glu) ligase (AMP-forming) | H+ + L-Glutamate + ATP + tRNA-Glu => AMP + L-Glutamyl-tRNA-Glu + PPi | cytosol_0 | 6.1.1.17, 6.1.1.24 | fig_6666666_929605_peg_399 or fig_6666666_929605_peg_1757 | -
Fe(II):oxygen oxidoreductase | 4 H+ + O2 + 4 Fe2+ => 4 fe3 + 2 H2O | cytosol_0 | 1.16.3.1 | - | -

Genes: fig_6666666_929605_peg_2665, fig_6666666_929605_peg_399, fig_6666666_929605_peg_1757

Subsystem: Porphyrin and chlorophyll metabolism